BIFIDOSHUNT2 in Enterocloster clostridioformis
Subsystem of YL32 (AGStecher/OMM12-Resource), a genome-scale metabolic model of Enterocloster clostridioformis. It holds 37 reactions and 12 genes.

reaction | equation | compartment | EC | gene rule | PMID
rxn00216_c0: ATP:D-glucose 6-phosphotransferase | D-Glucose + ATP -> H+ + ADP + D-glucose-6-phosphate | cytosol | 2.7.1.1, 2.7.1.2 | QQR03377_1 | -
rxn00558_c0: D-glucose-6-phosphate aldose-ketose-isomerase | D-glucose-6-phosphate <-> D-fructose-6-phosphate | cytosol | 5.3.1.9 | QQQ98367_1 | -
rxn00785_c0: D-Fructose 6-phosphate:D-glyceraldehyde-3-phosphate glycolaldehyde transferase | D-fructose-6-phosphate + Glyceraldehyde3-phosphate <-> D-Xylulose5-phosphate + D-Erythrose4-phosphate | cytosol | 2.2.1.1 | QQQ99299_1 | -
rxn01116_c0: D-Ribulose-5-phosphate 3-epimerase | D-Ribulose5-phosphate <-> D-Xylulose5-phosphate | cytosol | 5.1.3.1 | QQR00372_1 | -
rxn01200_c0: Sedoheptulose-7-phosphate:D-glyceraldehyde-3-phosphate glycolaldehyde transferase | Glyceraldehyde3-phosphate + Sedoheptulose7-phosphate <-> ribose-5-phosphate + D-Xylulose5-phosphate | cytosol | 2.2.1.1 | QQQ99299_1 | -
rxn00777_c0: D-ribose-5-phosphate aldose-ketose-isomerase | ribose-5-phosphate <-> D-Ribulose5-phosphate | cytosol | 5.3.1.6 | - | -
rxn15114_c0: D-ribose-5-phosphate aldose-ketose-isomerase | alpha-D-Ribose 5-phosphate <-> D-Ribulose5-phosphate | cytosol | 5.3.1.6 | - | -
rxn04443_c0: sedoheptulose-7-phosphate:D-glyceraldehyde-3-phosphate glycolaldehydetransferase | ribose-5-phosphate + Aminofructose 6-phosphate <-> Sedoheptulose7-phosphate + Iminoerythrose 4-phosphate | cytosol | 2.2.1.1 | QQQ99299_1 | -
rxn01333_c0: sedoheptulose-7-phosphate:D-glyceraldehyde-3-phosphate glyceronetransferase | Glyceraldehyde3-phosphate + Sedoheptulose7-phosphate <-> D-fructose-6-phosphate + D-Erythrose4-phosphate | cytosol | 2.2.1.2 | QQR03581_1 | -
rxn02380_c0: beta-D-Glucose 6-phosphate ketol-isomerase | beta-D-Glucose 6-phosphate <-> D-fructose-6-phosphate | cytosol | 5.3.1.9 | QQQ98367_1 | -
rxn15271_c0: beta-D-Fructose 6-phosphate:D-glyceraldehyde-3-phosphate glycolaldehyde transferase | Glyceraldehyde3-phosphate + 6-O-phosphonato-beta-D-fructofuranose <-> D-Xylulose5-phosphate + D-Erythrose4-phosphate | cytosol | 2.2.1.1 | QQQ99299_1 | -
rxn04676_c0: D-xylulose-5-phosphate:thiamin diphosphate glycolaldehydetransferase | TPP + D-Xylulose5-phosphate <-> Glyceraldehyde3-phosphate + 2-(1,2-Dihydroxyethyl)-TPP | cytosol | 2.2.1.1 | QQQ99299_1 | -
rxn00781_c0: D-Glyceraldehyde-3-phosphate:NAD+ oxidoreductase(phosphorylating) | Phosphate + NAD + Glyceraldehyde3-phosphate <-> H+ + NADH + 1,3-Bisphospho-D-glycerate | cytosol | 1.2.1.12 | QQR01787_1 | -
rxn01100_c0: ATP:3-phospho-D-glycerate 1-phosphotransferase | ATP + 3-Phosphoglycerate <-> ADP + 1,3-Bisphospho-D-glycerate | cytosol | 2.7.2.3 | QQR01786_1 | -
rxn15228_c0: Sedoheptulose-7-phosphate:D-glyceraldehyde-3-phosphate glycolaldehyde transferase | Glyceraldehyde3-phosphate + Sedoheptulose7-phosphate <-> D-Xylulose5-phosphate + alpha-D-Ribose 5-phosphate | cytosol | 2.2.1.1 | QQQ99299_1 | -
rxn15630_c0: sedoheptulose-7-phosphate:D-glyceraldehyde-3-phosphate glycolaldehydetransferase | Aminofructose 6-phosphate + alpha-D-Ribose 5-phosphate <-> Sedoheptulose7-phosphate + Iminoerythrose 4-phosphate | cytosol | 2.2.1.1 | QQQ99299_1 | -
rxn04678_c0: D-Sedoheptulose-7-phosphate:thiamin diphosphate glycolaldehydetransferase | TPP + Sedoheptulose7-phosphate <-> ribose-5-phosphate + 2-(1,2-Dihydroxyethyl)-TPP | cytosol | 2.2.1.1 | QQQ99299_1 | -
rxn15640_c0: D-Sedoheptulose-7-phosphate:thiamin diphosphate glycolaldehydetransferase | TPP + Sedoheptulose7-phosphate <-> 2-(1,2-Dihydroxyethyl)-TPP + alpha-D-Ribose 5-phosphate | cytosol | 2.2.1.1 | QQQ99299_1 | -
rxn01977_c0: alpha-D-Glucose 6-phosphate ketol-isomerase | D-glucose-6-phosphate <-> beta-D-Glucose 6-phosphate | cytosol | 5.3.1.9 | QQQ98367_1 | -
rxn00225_c0: ATP:acetate phosphotransferase | ATP + Acetate <-> ADP + Acetylphosphate | cytosol | 2.7.2.1 | QQR00550_1 | -
rxn00459_c0: 2-phospho-D-glycerate hydro-lyase (phosphoenolpyruvate-forming) | 2-Phospho-D-glycerate <-> H2O + Phosphoenolpyruvate | cytosol | 4.2.1.11 | QQQ99467_1 | -
rxn00148_c0: ATP:pyruvate 2-O-phosphotransferase | H+ + ADP + Phosphoenolpyruvate -> Pyruvate + ATP | cytosol | 2.7.1.40 | QQR02517_1 | -
rxn00499_c0: (S)-Lactate:NAD+ oxidoreductase | NAD + L-Lactate <-> H+ + Pyruvate + NADH | cytosol | 1.1.1.27 | QQR02265_1 | -
rxn00304_c0: GTP:pyruvate 2-O-phosphotransferase | H+ + Phosphoenolpyruvate + GDP -> Pyruvate + GTP | cytosol | 2.7.1.40 | QQR02517_1 | -
rxn00411_c0: CTP:pyruvate 2-O-phosphotransferase | H+ + Phosphoenolpyruvate + CDP -> Pyruvate + CTP | cytosol | 2.7.1.40 | QQR02517_1 | -
rxn00460_c0: UTP:pyruvate 2-O-phosphotransferase | H+ + UDP + Phosphoenolpyruvate -> Pyruvate + UTP | cytosol | 2.7.1.40 | QQR02517_1 | -
rxn00517_c0: ITP:pyruvate 2-O-phosphotransferase | H+ + Phosphoenolpyruvate + IDP -> Pyruvate + ITP | cytosol | 2.7.1.40 | QQR02517_1 | -
rxn00840_c0: dATP:pyruvate 2-O-phosphotransferase | H+ + Phosphoenolpyruvate + dADP -> Pyruvate + dATP | cytosol | 2.7.1.40 | QQR02517_1 | -
rxn01354_c0: dGTP:pyruvate 2-O-phosphotransferase | H+ + Phosphoenolpyruvate + dGDP -> Pyruvate + dGTP | cytosol | 2.7.1.40 | QQR02517_1 | -
rxn01667_c0: NTP:pyruvate O2-phosphotransferase | H+ + Phosphoenolpyruvate + NDP -> Pyruvate + NTP | cytosol | 2.7.1.40 | QQR02517_1 | -
rxn01104_c0: 2,3-bisphospho-D-glycerate 2-phosphohydrolase | H2O + DPG -> Phosphate + 2 H+ + 3-Phosphoglycerate | cytosol | 5.4.2.11, 3.1.3.13 | - | -
rxn01106_c0: 2-Phospho-D-glycerate 2,3-phosphomutase | 2-Phospho-D-glycerate <-> 3-Phosphoglycerate | cytosol | 5.4.2.12 | QQR01784_1 | -
rxn01169_c0: ATP:beta-D-glucose 6-phosphotransferase | beta-D-Glucose + ATP -> H+ + ADP + beta-D-Glucose 6-phosphate | cytosol | 2.7.1.1, 2.7.1.2 | QQR03377_1 | -
rxn02228_c0: 3-Mercaptolactate:NAD+ oxidoreductase | NAD + 3-Mercaptolactate <-> H+ + NADH + Mercaptopyruvate | cytosol | 1.1.1.27 | QQR02265_1 | -
rxn02936_c0: 3-Phospho-D-erythronate hydro-lyase | 3-Phospho-D-erythronate <-> H2O + Phosphoenol-4-deoxy-3-tetrulosonate | cytosol | 4.2.1.11 | QQQ99467_1 | -
rxn15249_c0: ATP:alpha-D-glucose 6-phosphotransferase | ATP + ALPHA-D-GLUCOSE -> H+ + ADP + 6-O-phosphonato-alpha-D-glucopyranose | cytosol | 2.7.1.1, 2.7.1.2 | QQR03377_1 | -
rxn15364_c0: alpha-D-Glucose 6-phosphate ketol-isomerase | 6-O-phosphonato-alpha-D-glucopyranose <-> 6-O-phosphonato-beta-D-fructofuranose | cytosol | 5.3.1.9 | QQQ98367_1 | -

Genes: QQR02517_1, QQR03377_1, QQR00550_1, QQQ99467_1, QQR02265_1, QQQ98367_1, QQR01787_1, QQQ99299_1, QQR01786_1, QQR01784_1, QQR00372_1, QQR03581_1